Exchange/demand reaction in Psychrobacter glaciei
Subsystem of Psychrobacter_glaciei_S31_bc26_testmultiplegenomes (TheMEMOLab/SalmonMicrobialGenomeAtlas_SMGA), a genome-scale metabolic model of Psychrobacter glaciei. It holds 83 reactions.
The model file names no subsystems; reactions are grouped by the subsystem or pathway that their identifiers have in BiGG, VMH, KEGG or MetaCyc, so a group may be only a fragment of its pathway.

1. DM_atp_c_
   ATP + H2O → H+ + ADP + Phosphate  (cytosol)

Boundary reactions, extracellular space, both ways: 1,2-Diacyl-sn-glycerol (dioctadecanoyl, n-C18:0); Acetoacetate; Adenosylcobalamin; D-Alanine; L-Alanine; D-Alanyl-D-alanine; S-Adenosyl-L-methionine; L-Arginine; L-Asparagine; Arsenite; L-Aspartate; (R)-3-Hydroxybutanoate; Biotin; Butyrate (n-C4:0); Calcium; Cob(I)alamin; Cob II alamin C62H88CoN13O14P; Cadmium; Cys Gly; Choline; Chloride; CO2; Co2+; L-Carnitine; Copper; L-Cysteine; Iron (Fe3+); Folate; D-Glucose; L-Glutamine; L-Glutamate; Glycine; Glycine betaine; glycys; H+; Hydrogen; H2O; Mercury charged 2; L-Histidine; L-Isoleucine; Potassium; L-Leucine; L-Lysine; Methanol; D-Methionine; L-Methionine; L-methionine-R-sulfoxide; L-Methionine Sulfoxide; Magnesium; Manganese; Sodium; Nicotinate; Ammonium; Nickel; NMN; O2; Ornithine; Pb; L-Phenylalanine; Protoheme; Phosphate; pnto_R; Diphosphate; L-Proline; Putrescine; Pyridoxal; Riboflavin; L-Serine; Sulfate; Spermidine; Thiamin; L-Threonine; Thymine; L-Tryptophan; Thiosulfate; Tetradecanoate (n-C14:0); L-Tyrosine; Uracil; Urea; L-Valine; Zinc.

Boundary reactions, cytosol, both ways: Biomass: total.